CDP-diacylglycerol biosynthesis in Nocardioides marinisabuli

Class: Phospholipid metabolism. Proteins placed by automatic annotation (unreviewed entries).

Sub-pathway: CDP-diacylglycerol from sn-glycerol 3-phosphate
Step 3 of 3: phosphatidate cytidylyltransferase (EC 2.7.7.41). Genes: BKA08_002590 (A0A7Y9F2E3)
  a 1,2-diacyl-sn-glycero-3-phosphate + CTP + H(+) = a CDP-1,2-diacyl-sn-glycerol + diphosphate [RHEA:16229]
